A KEGG organism pathway
Organism: Micrococcus sp. KBS0714 (Prokaryotes > Bacteria > Actinomycetota > Micrococcus)
Projected from a reference pathway through KEGG orthologs, so not all of it need apply to this organism.

## Reaction sequence 1
1) Pyruvate + Thiamin diphosphate => 2-(alpha-Hydroxyethyl)thiamine diphosphate. Pyruvate + Thiamin diphosphate <=> 2-(alpha-Hydroxyethyl)thiamine diphosphate + CO2 (R00014, EC 1.2.4.1). Catalysed by pyruvate dehydrogenase E1 component: aceE (B1A86_00004605).
2) 2-(alpha-Hydroxyethyl)thiamine diphosphate + Enzyme N6-(lipoyl)lysine <=> [Dihydrolipoyllysine-residue acetyltransferase] S-acetyldihydrolipoyllysine + Thiamin diphosphate (R03270, EC 1.2.4.1). Catalysed by pyruvate dehydrogenase E1 component: aceE.
3) [Dihydrolipoyllysine-residue acetyltransferase] S-acetyldihydrolipoyllysine <=> Acetyl-CoA + Enzyme N6-(dihydrolipoyl)lysine. Acetyl-CoA + Enzyme N6-(dihydrolipoyl)lysine <=> CoA + [Dihydrolipoyllysine-residue acetyltransferase] S-acetyldihydrolipoyllysine (R02569, EC 2.3.1.12). Catalysed by pyruvate dehydrogenase E2 component (dihydrolipoyllysine-residue acetyltransferase): sucB (B1A86_00006620).
Alternative to steps 1-3: Pyruvate => Acetyl-CoA. Pyruvate + CoA + NAD+ <=> Acetyl-CoA + CO2 + NADH + H+ (R00209, EC 1.2.1.104). Catalysed by pyruvate dehydrogenase E1 component: aceE; dihydrolipoyl dehydrogenase: lpdA (B1A86_00006615); pyruvate dehydrogenase E2 component (dihydrolipoyllysine-residue acetyltransferase): sucB.
4) Enzyme N6-(dihydrolipoyl)lysine <=> Enzyme N6-(lipoyl)lysine. Enzyme N6-(dihydrolipoyl)lysine + NAD+ <=> Enzyme N6-(lipoyl)lysine + NADH + H+ (R07618, EC 1.8.1.4). Catalysed by dihydrolipoyl dehydrogenase: lpdA.

## Reaction sequence 2
1) Acetyl-CoA <=> Acetyl phosphate. Acetyl-CoA + Orthophosphate <=> CoA + Acetyl phosphate (R00230, EC 2.3.1.8). Catalysed by phosphate acetyltransferase: B1A86_00000600.
2) Acetyl phosphate <=> Acetate. ATP + Acetate <=> ADP + Acetyl phosphate (R00315, EC 2.7.2.1). Catalysed by acetate kinase: B1A86_00000595.

## Further reactions
Oxaloacetate <=> (S)-Malate. (S)-Malate + NAD+ <=> Oxaloacetate + NADH + H+ (R00342, EC 1.1.1.37). Catalysed by malate dehydrogenase: B1A86_00000215.
Phosphoenolpyruvate => Pyruvate. ATP + Pyruvate <=> ADP + Phosphoenolpyruvate (R00200, EC 2.7.1.40). Catalysed by pyruvate kinase: pyk (B1A86_00005440), B1A86_00007685.
Acetate <=> Acetyl adenylate. ATP + Acetate <=> Diphosphate + Acetyl adenylate (R00316, EC 6.2.1.1). Catalysed by acetyl-CoA synthetase: B1A86_00001235, B1A86_00010115, acs (B1A86_00001000), acs (B1A86_00009130).
Acetyl adenylate <=> Acetyl-CoA. Acetyl adenylate + CoA <=> AMP + Acetyl-CoA (R00236, EC 6.2.1.1). Catalysed by acetyl-CoA synthetase: B1A86_00001235, B1A86_00010115, acs.
Acetyl-CoA => Acetoacetyl-CoA. 2 Acetyl-CoA <=> CoA + Acetoacetyl-CoA (R00238, EC 2.3.1.9). Catalysed by acetyl-CoA C-acetyltransferase: B1A86_00009680, B1A86_00010205, B1A86_00003710, B1A86_00005790.
Acetyl-CoA => (S)-Malate. (S)-Malate + CoA <=> Acetyl-CoA + H2O + Glyoxylate (R00472, EC 2.3.3.9). Catalysed by malate synthase: aceB (B1A86_00000740).
Pyruvate => Oxaloacetate. ATP + Pyruvate + HCO3- <=> ADP + Orthophosphate + Oxaloacetate (R00344, EC 6.4.1.1). Catalysed by pyruvate carboxylase: B1A86_00006865.
Pyruvate => Acetate. Pyruvate + Ubiquinone + H2O <=> Acetate + Ubiquinol + CO2 (R03145, EC 1.2.5.1). Catalysed by pyruvate dehydrogenase (quinone): poxB (B1A86_00001145).
Acetate <=> Acetyl-CoA. Succinyl-CoA + Acetate <=> Acetyl-CoA + Succinate (R10343, EC 2.8.3.18). Catalysed by succinyl-CoA:acetate CoA-transferase: B1A86_00007960.
Acetyl-CoA => Malonyl-CoA. ATP + Acetyl-CoA + HCO3- <=> ADP + Orthophosphate + Malonyl-CoA (R00742, EC 6.4.1.2). Catalysed by acetyl-CoA/propionyl-CoA/long-chain acyl-CoA carboxylase, biotin carboxylase, biotin carboxyl carrier protein: B1A86_00002700, B1A86_00009545.
Acetyl-CoA => alpha-Isopropylmalate. alpha-Isopropylmalate + CoA <=> Acetyl-CoA + 3-Methyl-2-oxobutanoic acid + H2O (R01213, EC 2.3.3.13). Catalysed by 2-isopropylmalate synthase: leuA (B1A86_00006055).
Phosphoenolpyruvate => Pyruvate. Nucleoside triphosphate + Pyruvate <=> NDP + Phosphoenolpyruvate (R02320, EC 2.7.1.40). Catalysed by pyruvate kinase: pyk, B1A86_00007685.
Oxaloacetate <=> Phosphoenolpyruvate. GTP + Oxaloacetate <=> GDP + Phosphoenolpyruvate + CO2 (R00431, EC 4.1.1.32). Catalysed by phosphoenolpyruvate carboxykinase (GTP): B1A86_00001460.
Oxaloacetate <=> Phosphoenolpyruvate. ITP + Oxaloacetate <=> IDP + Phosphoenolpyruvate + CO2 (R00726, EC 4.1.1.32). Catalysed by phosphoenolpyruvate carboxykinase (GTP): B1A86_00001460.
(S)-Malate <=> Fumarate. (S)-Malate <=> Fumarate + H2O (R01082, EC 4.2.1.2). Catalysed by fumarate hydratase, class II: B1A86_00002340.
(S)-Malate <=> Oxaloacetate. (S)-Malate + FAD <=> Oxaloacetate + FADH2 (R01257, EC 1.1.5.4). Catalysed by malate dehydrogenase (quinone): B1A86_00004105.
(S)-Lactate <=> Pyruvate. (S)-Lactate + NAD+ <=> Pyruvate + NADH + H+ (R00703, EC 1.1.1.27). Catalysed by L-lactate dehydrogenase: B1A86_00010635.
Acetaldehyde <=> Acetate. Acetaldehyde + NAD+ + H2O <=> Acetate + NADH + H+ (R00710, EC 1.2.1.3). Catalysed by aldehyde dehydrogenase (NAD+): B1A86_00010165, B1A86_00000265.
Acetaldehyde <=> Acetate. Acetaldehyde + NADP+ + H2O <=> Acetate + NADPH + H+ (R00711, EC 1.2.1.-). Catalysed by aldehyde dehydrogenase: B1A86_00010605.
Ethanol <=> Acetaldehyde. Ethanol + NAD+ <=> Acetaldehyde + NADH + H+ (R00754, EC 1.1.1.1). Catalysed by alcohol dehydrogenase, propanol-preferring: adhP (B1A86_00010600).

This pathway is Pyruvate metabolism - Micrococcus sp. KBS0714.
KEGG pathway mick00620
Class: Metabolism > Carbohydrate metabolism

## Modules complete in this genome
Phosphate acetyltransferase-acetate kinase pathway, acetyl-CoA => acetate (M00579)
Pyruvate oxidation, pyruvate => acetyl-CoA (M00307)
